Nitrogen metabolism - Shewanella pealeana
KEGG pathway spl00910
Organism: Shewanella pealeana (Prokaryotes > Bacteria > other Gammaproteobacteria > Shewanella)
Genes are placed on KEGG's reference pathway by orthology. The organism may not use every step.
Class: Metabolism > Energy metabolism

Dissimilatory nitrate reduction, nitrate => ammonia (module M00530, complete in this genome)
(1) Nitrate => Nitrite. Nitrite + Acceptor + H2O <=> Nitrate + Reduced acceptor (R00798, EC 1.7.99.-). Catalysed by assimilatory nitrate reductase catalytic subunit: Spea_1807; nitrate reductase (cytochrome): Spea_2427, Spea_0623; nitrate reductase (cytochrome), electron transfer subunit: Spea_2426, Spea_0620. Alternatively: 2 Ferrocytochrome + Nitrate <=> 2 Ferricytochrome + Nitrite + H2O (R03071, EC 1.9.6.1). Catalysed by nitrate reductase (cytochrome): Spea_2427, Spea_0623.
(2) Nitrite => Ammonia. Ammonia + 3 NAD+ + 2 H2O <=> Nitrite + 3 NADH + 3 H+ (R00787, EC 1.7.1.15). Catalysed by nitrite reductase (NADH) large subunit: Spea_1811; nitrite reductase (NADH) small subunit: Spea_1812. Alternatively: Ammonia + 2 H2O + 6 Ferricytochrome c <=> Nitrite + 6 Ferrocytochrome c + 6 H+ (R05712, EC 1.7.2.2). Catalysed by nitrite reductase (cytochrome c-552): Nitrite reductase (cytochrome (Spea_0831), Nitrite reductase (cytochrome (Spea_2812), Nitrite reductase (cytochrome (Spea_1228).

Further reactions
  Ammonia => L-Glutamine. ATP + L-Glutamate + Ammonia <=> ADP + Orthophosphate + L-Glutamine (R00253, EC 6.3.1.2). Catalysed by glutamine synthetase: Spea_3916, Spea_0945.
  L-Glutamate <=> Ammonia. L-Glutamate + NAD+ + H2O <=> 2-Oxoglutarate + Ammonia + NADH + H+ (R00243, EC 1.4.1.2). Catalysed by glutamate dehydrogenase: Spea_1942.
  L-Glutamate <=> Ammonia. L-Glutamate + NADP+ + H2O <=> 2-Oxoglutarate + Ammonia + NADPH + H+ (R00248, EC 1.4.1.13, 1.4.1.4). Catalysed by glutamate dehydrogenase (NADP+): Spea_0527; glutamate synthase (NADPH) large chain: Spea_1013; glutamate synthase (NADPH) small chain: Spea_1012.
  L-Glutamine => L-Glutamate. 2 L-Glutamate + NADP+ <=> L-Glutamine + 2-Oxoglutarate + NADPH + H+ (R00114, EC 1.4.1.13). Catalysed by glutamate synthase (NADPH) large chain: Spea_1013; glutamate synthase (NADPH) small chain: Spea_1012.
  CO2 => HCO3-. HCO3- + H+ <=> CO2 + H2O (R10092, EC 4.2.1.1). Catalysed by carbonic anhydrase: Spea_1988.
  Hydroxylamine => Ammonia. Ammonia + NAD+ + H2O <=> Hydroxylamine + NADH + H+ (R00143, EC 1.7.99.1). Catalysed by hydroxylamine reductase: Spea_1055.
  Nitrile => Ammonia. Nitrile + 2 H2O <=> Carboxylate + Ammonia (R00540, EC 3.5.5.1). Catalysed by nitrilase: Spea_2863.

Other genes on the map
  Spea_1813: nitrite transporter [K02575]

Modules complete in this genome
  Dissimilatory nitrate reduction, nitrate => ammonia (M00530)
